Protein modification > glycosylation > N-linked glycosylation > dolichol-phosphate biosynthesis > dolichol kinase (DOK)
Lotus japonicus, MapMan bin assignment (MapMan store resource 543)

Identifier: 18.1.1.1.4
Parent bin: Protein modification > glycosylation > N-linked glycosylation > dolichol-phosphate biosynthesis

Genes assigned to this bin (1):
- lotjagi3g1v0167100
